Glutamate degradation

Organism: Secale cereale
Source: Plant Reactome R-SCR-1119458; GO: GABA shunt (GO:0006540)

Inferred computationally, by protein orthology, from the curated rice pathway; names of forms and residue numbers follow that pathway's proteins.

Part of: Amino acid catabolism

Steps in order:

Reaction 1: Formation of GABA
L-Glu -> CO2 + GABA
Takes place in: cytosol
Enzyme or catalyst: GAD, glutamate decarboxylase activity (EC 4.1.1.15)
Where:
  L-Glu = L-glutamate(1-)
  GABA = gamma-aminobutyric acid zwitterion
  GAD = any of Homologues of Glutamate decarboxylase, SECCE2Rv1G0104800
  Homologues of Glutamate decarboxylase = any of SECCE3Rv1G0146290, SECCE6Rv1G0436590
Next: step 2

Reaction 2: Formation of succinic semialdehyde
GABA + PYR -> L-Ala + SUCCSA
Takes place in: mitochondrial matrix
Enzyme or catalyst: GABA-T [mitochondrion], 4-aminobutyrate:pyruvate transaminase activity (EC 2.6.1.96)
Where:
  PYR = pyruvate
  L-Ala = L-alanine zwitterion
  SUCCSA = 4-oxobutanoate
  GABA-T = any of SECCE2Rv1G0117980, SECCE7Rv1G0497270
Next: step 3

Reaction 3: Formation of succinate
H2O + NAD+ [mitochondrial matrix] + SUCCSA [mitochondrial matrix] -> SUCCA [mitochondrial matrix] + NADH [mitochondrial matrix]
Enzyme or catalyst: SECCE6Rv1G0386980 [mitochondrion], succinate-semialdehyde dehydrogenase (NAD+) activity (EC 1.2.1.24)
Where:
  SUCCA = succinate(2-)

Participating genes (6): SECCE2Rv1G0104800, SECCE2Rv1G0117980, SECCE3Rv1G0146290, SECCE6Rv1G0386980, SECCE6Rv1G0436590, SECCE7Rv1G0497270